MapMan bin: Lipid metabolism > lipid degradation > phospholipase activities > phospholipase C activities > phospholipase C (nPLC)
Species: Cardamine hirsuta
Database: MapMan bin assignment (PLAZA 5.0)
Identifier: 5.7.2.3.1
Parent bin: Lipid metabolism > lipid degradation > phospholipase activities > phospholipase C activities

Genes assigned to this bin (6):
CARHR006950, CARHR157400, CARHR119030, CARHR077530, CARHR077550, CARHR077540
